# Two-component system - Streptomonospora litoralis
KEGG pathway strr02020
Organism: Streptomonospora litoralis (Prokaryotes > Bacteria > Actinomycetota > Streptomonospora)
Genes are placed on KEGG's reference pathway by orthology. The organism may not use every step.
Class: Environmental Information Processing > Signal transduction

[Interactions and regulation (reference wiring, genes placed by orthology)]
  Orthophosphate is linked to senX1 (relation type not given).
  senX1 activates regX3 by phosphorylation.
  regX3 induces expression of pstS1/pstS2 and senX1.
  Potassium cation activates kdpD.
  kdpD activates kdpE by phosphorylation.
  desK1 group (desK1, desK4, desK7, desK11) activates degU1 group (degU1, vraR2, vraR4, degU14) by phosphorylation.
  mprB activates mprA by phosphorylation.
  mprA induces expression of htrA/htrB.
  CO is linked to devS (relation type not given).
  devS activates devR by phosphorylation.
  Nitric oxide is linked to devS (relation type not given).
  mtrB activates mtrA by phosphorylation.
  mtrA induces expression of dnaA.
  phoR activates tcrA2 by phosphorylation.
  tcrA2 induces expression of EKD16_20530 [vanY]/EKD16_22985 [vanY]/EKD16_24295 [vanY].
  ypdA activates lytR by phosphorylation.

[Genes]
  EKD16_04400: NAD-dependent malic enzyme [K00027; EC 1.1.1.38]
  EKD16_05415: NAD-dependent malic enzyme [K00027; EC 1.1.1.38]
  cydA1 (EKD16_19130): Cytochrome bd ubiquinol oxidase subunit 1 [K00425; EC 7.1.1.7]
  cydA2 (EKD16_19695): Cytochrome bd-I ubiquinol oxidase subunit 1 [K00425; EC 7.1.1.7]
  cydB1 (EKD16_19135): Cytochrome bd-I ubiquinol oxidase subunit 2 [K00426; EC 7.1.1.7]
  cydB2 (EKD16_19700): Cytochrome bd-I ubiquinol oxidase subunit 2 [K00426; EC 7.1.1.7]
  paaJ1 (EKD16_02390): 3-oxoadipyl-CoA/3-oxo-5,6-dehydrosuberyl-CoA thiolase [K00626; EC 2.3.1.9]
  EKD16_05355: putative acetyl-CoA acetyltransferase [K00626; EC 2.3.1.9]
  fadA (EKD16_20150): 3-ketoacyl-CoA thiolase [K00626; EC 2.3.1.9]
  phoD1 (EKD16_03465): Alkaline phosphatase D precursor [K01113; EC 3.1.3.1]
  phoD2 (EKD16_11595): Alkaline phosphatase D precursor [K01113; EC 3.1.3.1]
  EKD16_01690: Endoglucanase C307 precursor [K01179; EC 3.2.1.4]
  cel1 (EKD16_08845): Cellulase 1 precursor [K01179; EC 3.2.1.4]
  celD2 (EKD16_16115): Endoglucanase E-4 precursor [K01179; EC 3.2.1.4]
  celB (EKD16_24445): Endoglucanase E-2 precursor [K01179; EC 3.2.1.4]
  mcl1 (EKD16_02825): Malyl-CoA lyase [K01644; EC 4.1.3.34]
  wbpI (EKD16_03320): UDP-2,3-diacetamido-2,3-dideoxy-D-glucuronate 2-epimerase [K01791; EC 5.1.3.14]
  glnA1 (EKD16_09790): putative glutamine synthetase 2 [K01915; EC 6.3.1.2]
  glnA2 (EKD16_09835): Glutamine synthetase [K01915; EC 6.3.1.2]
  pstS1 (EKD16_01610): phosphate transport system substrate-binding protein [K02040]
  pstS2 (EKD16_13835): phosphate transport system substrate-binding protein [K02040]
  ctaA (EKD16_16130): Heme A synthase [K02259; EC 1.17.99.9]
  EKD16_06875: hypothetical protein [K02279]
  EKD16_00820: Putative conjugal transfer protein [K02283; EC 7.4.2.8]
  EKD16_06860: Putative conjugal transfer protein [K02283; EC 7.4.2.8]
  dnaA (EKD16_00005): chromosomal replication initiator protein [K02313]
  EKD16_06845: hypothetical protein [K02651]
  EKD16_08770: Periplasmic [NiFeSe] hydrogenase large subunit [K06281; EC 1.12.99.6]
  EKD16_08765: Periplasmic [NiFeSe] hydrogenase small subunit precursor [K06282; EC 1.12.99.6]
  EKD16_20530: D-alanyl-D-alanine carboxypeptidase [K07260; EC 3.4.17.14]
  EKD16_22985: D-alanyl-D-alanine carboxypeptidase [K07260; EC 3.4.17.14]
  EKD16_24295: D-alanyl-D-alanine carboxypeptidase [K07260; EC 3.4.17.14]
  kdpD (EKD16_05055): Sensor protein KdpD [K07646; EC 2.7.13.3]
  mprB (EKD16_02850): Signal transduction histidine-protein kinase/phosphatase MprB [K07653; EC 2.7.13.3]
  mtrB (EKD16_04715): Sensor histidine kinase MtrB [K07654; EC 2.7.13.3]
  kdpE (EKD16_05050): two-component system, OmpR family, KDP operon response regulator KdpE [K07667]
  mprA (EKD16_02845): two-component system, OmpR family, response regulator MprA [K07669]
  mtrA (EKD16_04710): two-component system, OmpR family, response regulator MtrA [K07670]
  devS (EKD16_24155): Redox sensor histidine kinase response regulator DevS [K07682; EC 2.7.13.3]
  degU1 (EKD16_02510): two-component system, NarL family, response regulator DesR [K07693]
  vraR2 (EKD16_15535): two-component system, NarL family, response regulator DesR [K07693]
  vraR4 (EKD16_18410): two-component system, NarL family, response regulator DesR [K07693]
  degU14 (EKD16_22490): two-component system, NarL family, response regulator DesR [K07693]
  devR (EKD16_24160): two-component system, NarL family, response regulator DevR [K07695]
  ypdA (EKD16_15810): two-component system, LytTR family, sensor histidine kinase LytS [K07704; EC 2.7.13.3]
  lytR (EKD16_15805): two-component system, LytTR family, response regulator LytT [K07705]
  senX1 (EKD16_01910): Signal-transduction histidine kinase senX3 [K07768; EC 2.7.13.3]
  regX3 (EKD16_01905): two-component system, OmpR family, response regulator RegX3 [K07776]
  desK1 (EKD16_02505): Sensor histidine kinase DesK [K07778; EC 2.7.13.3]
  desK4 (EKD16_15540): Sensor histidine kinase DesK [K07778; EC 2.7.13.3]
  desK7 (EKD16_18470): Sensor histidine kinase DesK [K07778; EC 2.7.13.3]
  desK11 (EKD16_22485): Sensor histidine kinase DesK [K07778; EC 2.7.13.3]
  EKD16_16030: Tripartite tricarboxylate transporter TctA family protein [K07793]
  htrA (EKD16_02865): putative serine protease PepD [K08372; EC 3.4.21.-]
  htrB (EKD16_03925): putative serine protease PepD [K08372; EC 3.4.21.-]
  crp1 (EKD16_00750): CRP/FNR family transcriptional regulator, cyclic AMP receptor protein [K10914]
  crp2 (EKD16_09110): CRP/FNR family transcriptional regulator, cyclic AMP receptor protein [K10914]
  mntB (EKD16_12520): manganese transport system permease protein [K11602]
  yusV2 (EKD16_12515): putative siderophore transport system ATP-binding protein YusV [K11603; EC 7.2.2.5]
  yiaO (EKD16_09250): TRAP-type transport system periplasmic protein [K11688]
  siaT2 (EKD16_09260): TRAP-type transport system large permease protein [K11690]
  phoR (EKD16_24285): Alkaline phosphatase synthesis sensor protein PhoR [K18351; EC 2.7.13.3]
  tcrA2 (EKD16_24290): two-component system, OmpR family, response regulator VanR [K18352]
  cbhA3 (EKD16_23835): Exoglucanase A precursor [K19668; EC 3.2.1.91]
  EKD16_21870: Lanthionine synthetase C-like protein [K20484; EC 3.13.2.4]
  ptpA3 (EKD16_19915): putative low molecular weight protein-tyrosine-phosphatase [K25307; EC 3.1.3.48]
